CTP biosynthesis via de novo pathway in Syntrophomonas zehnderi OL-4

Class: Pyrimidine metabolism. Proteins placed by automatic annotation (unreviewed entries).

Sub-pathway: UDP from UMP (UMPK route)
Step 1 of 1: UMP kinase (EC 2.7.4.22). Genes: pyrH (1606, A0A0E4C8T5)
  UMP + ATP = UDP + ADP [RHEA:24400]

Sub-pathway: CTP from UDP
Step 2 of 2: CTP synthase (glutamine hydrolyzing) (EC 6.3.4.2). Genes: pyrG (232, A0A0E4C7I0)
  UTP + L-glutamine + ATP + H2O = CTP + L-glutamate + ADP + phosphate + 2 H(+) [RHEA:26426]
  UTP + NH4(+) + ATP = CTP + ADP + phosphate + 2 H(+) [RHEA:16597]
  L-glutamine + H2O = L-glutamate + NH4(+) [RHEA:15889]
